A6HAK4
Organism: Rattus norvegicus (translated from human by orthology)
Identifier: A6HAK4

Regulation collected from pathway and interaction resources:
A0A0G2JSI8 regulates transcription of A6HAK4 [HTRIdb; PMID 20610535]
Foxp3 regulates transcription of A6HAK4 [HTRIdb; PMID 20554955]
Nr1i2 (Nuclear receptor subfamily 1 group I member 2) induces transcription of A6HAK4 [HTRI, HTRIdb, DoRothEA confidence D; PMID 19129222]
Binding partners, no direction known: Nudcd3 [HINT, IntAct; PMID 33961781, 25036637]